A KEGG organism pathway
Organism: Cucurbita pepo subsp. pepo (vegetable marrow) (Eukaryotes > Plants > Eudicots > Cucumber family)
Derived from the reference map by orthology, which does not show that the pathway is active here.

Reaction sequence 1:
1) Pyruvate + Thiamin diphosphate => 2-(alpha-Hydroxyethyl)thiamine diphosphate. Pyruvate + Thiamin diphosphate <=> 2-(alpha-Hydroxyethyl)thiamine diphosphate + CO2 (R00014, EC 1.2.4.1). Catalysed by pyruvate dehydrogenase E1 component subunit alpha: 111798266, 111806885, 111806057, 111807184; pyruvate dehydrogenase E1 component subunit beta: 111778688, 111801954, 111807036.
2) 2-(alpha-Hydroxyethyl)thiamine diphosphate + Enzyme N6-(lipoyl)lysine <=> [Dihydrolipoyllysine-residue acetyltransferase] S-acetyldihydrolipoyllysine + Thiamin diphosphate (R03270, EC 1.2.4.1). Catalysed by pyruvate dehydrogenase E1 component subunit alpha: 111798266, 111806885, 111806057, 111807184; pyruvate dehydrogenase E1 component subunit beta: 111778688, 111801954, 111807036.
3) [Dihydrolipoyllysine-residue acetyltransferase] S-acetyldihydrolipoyllysine => Acetyl-CoA + Enzyme N6-(dihydrolipoyl)lysine. Acetyl-CoA + Enzyme N6-(dihydrolipoyl)lysine <=> CoA + [Dihydrolipoyllysine-residue acetyltransferase] S-acetyldihydrolipoyllysine (R02569, EC 2.3.1.12). Catalysed by pyruvate dehydrogenase E2 component (dihydrolipoyllysine-residue acetyltransferase): 111788553, LTA3 (111809724), 111802232, 111790842, 111797543, 111799980, 111789328.
  Alternative to steps 1-3: Pyruvate => Acetyl-CoA. Pyruvate + CoA + NAD+ <=> Acetyl-CoA + CO2 + NADH + H+ (R00209, EC 1.2.1.104). Catalysed by pyruvate dehydrogenase E1 component subunit alpha: 111798266, 111806885, 111806057, 111807184; pyruvate dehydrogenase E1 component subunit beta: 111778688, 111801954, 111807036; dihydrolipoyl dehydrogenase: 111778603, 111807385, 111790770, 111800316; pyruvate dehydrogenase E2 component (dihydrolipoyllysine-residue acetyltransferase): 111788553, LTA3, 111802232, 111790842, 111797543, 111799980, 111789328.
4) Enzyme N6-(dihydrolipoyl)lysine <=> Enzyme N6-(lipoyl)lysine. Enzyme N6-(dihydrolipoyl)lysine + NAD+ <=> Enzyme N6-(lipoyl)lysine + NADH + H+ (R07618, EC 1.8.1.4). Catalysed by dihydrolipoyl dehydrogenase: 111778603, 111807385, 111790770, 111800316.

Reaction sequence 2:
1) Octanoyl-[acp] => [Lipoyl-carrier protein E2]-N6-octanoyl-L-lysine. Octanoyl-[acp] + Lipoyl-carrier protein E2 <=> [Lipoyl-carrier protein E2]-N6-octanoyl-L-lysine + Acyl-carrier protein (R12427, EC 2.3.1.181). Catalysed by lipoyl(octanoyl) transferase: 111801787.
2) [Lipoyl-carrier protein E2]-N6-octanoyl-L-lysine => Enzyme N6-(dihydrolipoyl)lysine. [Lipoyl-carrier protein E2]-N6-octanoyl-L-lysine + [Fe-S] cluster scaffold protein carrying a [4Fe-4S]2+ cluster + 2 S-Adenosyl-L-methionine + 2 Reduced [2Fe-2S] ferredoxin + 8 H+ <=> Enzyme N6-(dihydrolipoyl)lysine + [Fe-S] cluster scaffold protein + 2 Hydrogen sulfide + 4 Fe2+ + 2 L-Methionine + 2 5'-Deoxyadenosine + 2 Oxidized [2Fe-2S] ferredoxin (R12423, EC 2.8.1.8). Catalysed by lipoyl synthase: 111811728, 111793397, 111801634.
3) From the substrate of step 1: Octanoyl-[acp] => [Glycine cleavage system H]-N6-octanoyl-L-lysine. Octanoyl-[acp] + Glycine cleavage system H <=> [Glycine cleavage system H]-N6-octanoyl-L-lysine + Acyl-carrier protein (R12428, EC 2.3.1.181). Catalysed by lipoyl(octanoyl) transferase: 111801787; lipoyl(octanoyl) transferase 2: LIP2 (111780631).
4) [Glycine cleavage system H]-N6-octanoyl-L-lysine => Dihydrolipoylprotein. [Glycine cleavage system H]-N6-octanoyl-L-lysine + [Fe-S] cluster scaffold protein carrying a [4Fe-4S]2+ cluster + 2 S-Adenosyl-L-methionine + 2 Reduced [2Fe-2S] ferredoxin + 8 H+ <=> Dihydrolipoylprotein + [Fe-S] cluster scaffold protein + 2 Hydrogen sulfide + 4 Fe2+ + 2 L-Methionine + 2 5'-Deoxyadenosine + 2 Oxidized [2Fe-2S] ferredoxin (R12424, EC 2.8.1.8). Catalysed by lipoyl synthase: 111811728, 111793397, 111801634.

Reaction sequence 3:
1) Glycine + Lipoylprotein <=> [Protein]-S8-aminomethyldihydrolipoyllysine + CO2 (R03425, EC 1.4.4.2). Catalysed by glycine cleavage system P protein (glycine dehydrogenase): 111805345, 111799293.
2) [Protein]-S8-aminomethyldihydrolipoyllysine + Tetrahydrofolate <=> Dihydrolipoylprotein + 5,10-Methylenetetrahydrofolate + Ammonia (R04125, EC 2.1.2.10). Catalysed by glycine cleavage system T protein (aminomethyltransferase): 111783246, 111802514.
3) Dihydrolipoylprotein <=> Lipoylprotein. Dihydrolipoylprotein + NAD+ <=> Lipoylprotein + NADH + H+ (R03815, EC 1.8.1.4). Catalysed by dihydrolipoyl dehydrogenase: 111778603, 111807385, 111790770, 111800316.
4) From the substrate of step 2: Glycine + Tetrahydrofolate => Ammonia + 5,10-Methylenetetrahydrofolate. Glycine + Tetrahydrofolate + NAD+ <=> 5,10-Methylenetetrahydrofolate + Ammonia + CO2 + NADH + H+ (R01221, EC 1.4.1.27). Catalysed by glycine cleavage system P protein (glycine dehydrogenase): 111805345, 111799293; dihydrolipoyl dehydrogenase: 111778603, 111807385, 111790770, 111800316; glycine cleavage system T protein (aminomethyltransferase): 111783246, 111802514; glycine cleavage system H protein: 111783671, 111783672, 111811162, 111794733.

Further reactions:
  Links Enzyme N6-(dihydrolipoyl)lysine + 2-Methylpropanoyl-CoA and [Dihydrolipoyllysine-residue (2-methylpropanoyl)transferase] S-(2-methylpropanoyl)dihydrolipoyllysine. 2-Methylpropanoyl-CoA + Enzyme N6-(dihydrolipoyl)lysine <=> CoA + [Dihydrolipoyllysine-residue (2-methylpropanoyl)transferase] S-(2-methylpropanoyl)dihydrolipoyllysine (R02662, EC 2.3.1.168). Catalysed by 2-oxoisovalerate dehydrogenase E2 component (dihydrolipoyl transacylase): BCE2 (111801017).
  Links Enzyme N6-(dihydrolipoyl)lysine + (S)-2-Methylbutanoyl-CoA and [Dihydrolipoyllysine-residue (2-methylpropanoyl)transferase] S-(2-methylbutanoyl)dihydrolipoyllysine. (S)-2-Methylbutanoyl-CoA + Enzyme N6-(dihydrolipoyl)lysine <=> CoA + [Dihydrolipoyllysine-residue (2-methylpropanoyl)transferase] S-(2-methylbutanoyl)dihydrolipoyllysine (R03174, EC 2.3.1.168). Catalysed by 2-oxoisovalerate dehydrogenase E2 component (dihydrolipoyl transacylase): BCE2.
  Links Enzyme N6-(dihydrolipoyl)lysine + 3-Methylbutanoyl-CoA and [Dihydrolipoyllysine-residue (2-methylpropanoyl)transferase] S-(3-methylbutanoyl)dihydrolipoyllysine. 3-Methylbutanoyl-CoA + Enzyme N6-(dihydrolipoyl)lysine <=> CoA + [Dihydrolipoyllysine-residue (2-methylpropanoyl)transferase] S-(3-methylbutanoyl)dihydrolipoyllysine (R04097, EC 2.3.1.168). Catalysed by 2-oxoisovalerate dehydrogenase E2 component (dihydrolipoyl transacylase): BCE2.
  2-Oxoglutarate + Thiamin diphosphate => 3-Carboxy-1-hydroxypropyl-ThPP. 2-Oxoglutarate + Thiamin diphosphate <=> 3-Carboxy-1-hydroxypropyl-ThPP + CO2 (R00621, EC 1.2.4.2). Catalysed by 2-oxoglutarate dehydrogenase E1 component: 111779642, 111804741, 111808239.
  3-Carboxy-1-hydroxypropyl-ThPP + Enzyme N6-(lipoyl)lysine <=> [Dihydrolipoyllysine-residue succinyltransferase] S-succinyldihydrolipoyllysine + Thiamin diphosphate (R03316, EC 1.2.4.2). Catalysed by 2-oxoglutarate dehydrogenase E1 component: 111779642, 111804741, 111808239.
  Links Thiamin diphosphate + 3-Methyl-2-oxobutanoic acid and 2-Methyl-1-hydroxypropyl-ThPP. 3-Methyl-2-oxobutanoic acid + Thiamin diphosphate <=> 2-Methyl-1-hydroxypropyl-ThPP + CO2 (R07599, EC 1.2.4.4). Catalysed by 2-oxoisovalerate dehydrogenase E1 component subunit alpha: 111789152, 111803460, 111797572; 2-oxoisovalerate dehydrogenase E1 component subunit beta: 111779935.
  Links 2-Methyl-1-hydroxypropyl-ThPP + Enzyme N6-(lipoyl)lysine and Thiamin diphosphate + [Dihydrolipoyllysine-residue (2-methylpropanoyl)transferase] S-(2-methylpropanoyl)dihydrolipoyllysine. 2-Methyl-1-hydroxypropyl-ThPP + Enzyme N6-(lipoyl)lysine <=> [Dihydrolipoyllysine-residue (2-methylpropanoyl)transferase] S-(2-methylpropanoyl)dihydrolipoyllysine + Thiamin diphosphate (R07600, EC 1.2.4.4). Catalysed by 2-oxoisovalerate dehydrogenase E1 component subunit alpha: 111789152, 111803460, 111797572; 2-oxoisovalerate dehydrogenase E1 component subunit beta: 111779935.
  Links Thiamin diphosphate + 4-Methyl-2-oxopentanoate and 3-Methyl-1-hydroxybutyl-ThPP. 4-Methyl-2-oxopentanoate + Thiamin diphosphate <=> 3-Methyl-1-hydroxybutyl-ThPP + CO2 (R07601, EC 1.2.4.4). Catalysed by 2-oxoisovalerate dehydrogenase E1 component subunit alpha: 111789152, 111803460, 111797572; 2-oxoisovalerate dehydrogenase E1 component subunit beta: 111779935.
  Links 3-Methyl-1-hydroxybutyl-ThPP + Enzyme N6-(lipoyl)lysine and Thiamin diphosphate + [Dihydrolipoyllysine-residue (2-methylpropanoyl)transferase] S-(3-methylbutanoyl)dihydrolipoyllysine. 3-Methyl-1-hydroxybutyl-ThPP + Enzyme N6-(lipoyl)lysine <=> [Dihydrolipoyllysine-residue (2-methylpropanoyl)transferase] S-(3-methylbutanoyl)dihydrolipoyllysine + Thiamin diphosphate (R07602, EC 1.2.4.4). Catalysed by 2-oxoisovalerate dehydrogenase E1 component subunit alpha: 111789152, 111803460, 111797572; 2-oxoisovalerate dehydrogenase E1 component subunit beta: 111779935.
  Links Thiamin diphosphate + (S)-3-Methyl-2-oxopentanoic acid and 2-Methyl-1-hydroxybutyl-ThPP. (S)-3-Methyl-2-oxopentanoic acid + Thiamin diphosphate <=> 2-Methyl-1-hydroxybutyl-ThPP + CO2 (R07603, EC 1.2.4.4). Catalysed by 2-oxoisovalerate dehydrogenase E1 component subunit alpha: 111789152, 111803460, 111797572; 2-oxoisovalerate dehydrogenase E1 component subunit beta: 111779935.
  Links 2-Methyl-1-hydroxybutyl-ThPP + Enzyme N6-(lipoyl)lysine and Thiamin diphosphate + [Dihydrolipoyllysine-residue (2-methylpropanoyl)transferase] S-(2-methylbutanoyl)dihydrolipoyllysine. 2-Methyl-1-hydroxybutyl-ThPP + Enzyme N6-(lipoyl)lysine <=> [Dihydrolipoyllysine-residue (2-methylpropanoyl)transferase] S-(2-methylbutanoyl)dihydrolipoyllysine + Thiamin diphosphate (R07604, EC 1.2.4.4). Catalysed by 2-oxoisovalerate dehydrogenase E1 component subunit alpha: 111789152, 111803460, 111797572; 2-oxoisovalerate dehydrogenase E1 component subunit beta: 111779935.
  [Dihydrolipoyllysine-residue succinyltransferase] S-glutaryldihydrolipoyllysine => Enzyme N6-(dihydrolipoyl)lysine + Glutaryl-CoA. Glutaryl-CoA + Enzyme N6-(dihydrolipoyl)lysine <=> CoA + [Dihydrolipoyllysine-residue succinyltransferase] S-glutaryldihydrolipoyllysine (R02571, EC 2.3.1.61). Catalysed by 2-oxoglutarate dehydrogenase E2 component (dihydrolipoamide succinyltransferase): 111788606, 111797006.
  [Dihydrolipoyllysine-residue succinyltransferase] S-succinyldihydrolipoyllysine => Succinyl-CoA + Enzyme N6-(dihydrolipoyl)lysine. Succinyl-CoA + Enzyme N6-(dihydrolipoyl)lysine <=> CoA + [Dihydrolipoyllysine-residue succinyltransferase] S-succinyldihydrolipoyllysine (R02570, EC 2.3.1.61). Catalysed by 2-oxoglutarate dehydrogenase E2 component (dihydrolipoamide succinyltransferase): 111788606, 111797006.

Name of this pathway: Lipoic acid metabolism - Cucurbita pepo subsp. pepo (vegetable marrow)
KEGG pathway cpep00785
Class: Metabolism > Metabolism of cofactors and vitamins

Modules complete in this genome:
  Glycine cleavage system (M00621)
  Pyruvate oxidation, pyruvate => acetyl-CoA (M00307)
  Lipoic acid biosynthesis, plants and bacteria, octanoyl-ACP => dihydrolipoyl-E2/H (M00881)
  Lipoic acid biosynthesis, eukaryotes, octanoyl-ACP => dihydrolipoyl-H (M00882)
